Path2Models BMID000000141476: genome-scale metabolic model of cyanobacterium UCYN-A
Generated automatically from KEGG and MetaCyc with the SuBliMinaL Toolbox for the Path2Models project (PMID 24180668). The file also holds 1265 placeholder transport steps without genes, one for each metabolite, which are not listed.

The model has 1115 reactions, 2467 metabolites and 663 genes. Metabolites by compartment: intracellular 1217, extracellular 1217, biomass 33.
The model assigns no subsystems; reactions are grouped by the KEGG pathway of their KEGG reaction, so a group may be only a fragment of its pathway. Arrows are two-way because the pipeline did not curate directions.

Subsystems (reactions, genes):
- Reactions with no subsystem: 449, 192
- Porphyrin and chlorophyll metabolism: 64, 70
- Purine metabolism: 46, 50
- Fatty acid biosynthesis: 45, 13
- Pyrimidine metabolism: 43, 46
- Glycolysis / Gluconeogenesis: 32, 32
- Amino sugar and nucleotide sugar metabolism: 30, 42
- Aminoacyl-tRNA biosynthesis: 25, 45
- Ubiquinone and other terpenoid-quinone biosynthesis: 22, 20
- Pyruvate metabolism: 21, 23
- Alanine, aspartate and glutamate metabolism: 20, 18
- Cysteine and methionine metabolism: 20, 20
- Terpenoid backbone biosynthesis: 20, 20
- Folate biosynthesis: 20, 18
- Pentose phosphate pathway: 19, 22
- Glycine, serine and threonine metabolism: 19, 21
- Methane metabolism: 18, 23
- Arginine and proline metabolism: 18, 18
- Phenylalanine, tyrosine and tryptophan biosynthesis: 17, 14
- Histidine metabolism: 17, 4
- Carotenoid biosynthesis: 15, 6
- Starch and sucrose metabolism: 14, 11
- Lysine biosynthesis: 14, 22
- Peptidoglycan biosynthesis: 14, 21
- Vitamin B6 metabolism: 14, 8
- Carbon fixation in photosynthetic organisms: 13, 17
- One carbon pool by folate: 12, 6
- Biotin metabolism: 12, 8
- Sulfur metabolism: 11, 15
- Pantothenate and CoA biosynthesis: 11, 8
- Lipopolysaccharide biosynthesis: 11, 10
- Fructose and mannose metabolism: 10, 13
- Glutathione metabolism: 10, 12
- Riboflavin metabolism: 10, 8
- Citrate cycle (TCA cycle): 9, 6
- Carbon fixation pathways in prokaryotes: 9, 11
- Nitrogen metabolism: 9, 12
- Nicotinate and nicotinamide metabolism: 9, 5
- Biosynthesis of unsaturated fatty acids: 8, 7
- Cyanoamino acid metabolism: 8, 6
- Glycerolipid metabolism: 8, 12
- Glycerophospholipid metabolism: 8, 11
- Thiamine metabolism: 8, 10
- Galactose metabolism: 7, 7
- Glyoxylate and dicarboxylate metabolism: 6, 9
- Tyrosine metabolism: 6, 2
- Selenocompound metabolism: 6, 5
- D-Glutamine and D-glutamate metabolism: 6, 11
- Valine, leucine and isoleucine degradation: 5, 5
- Phenylalanine metabolism: 5, 2
- Pentose and glucuronate interconversions: 4, 4
- beta-Alanine metabolism: 4, 3
- Chloroalkane and chloroalkene degradation: 4, 5
- Sesquiterpenoid and triterpenoid biosynthesis: 4, 3
- Butanoate metabolism: 4, 4
- Ascorbate and aldarate metabolism: 3, 2
- Tryptophan metabolism: 3, 2
- Streptomycin biosynthesis: 3, 4
- Propanoate metabolism: 3, 5
- Benzoate degradation: 3, 1
- Fatty acid degradation: 2, 4
- Taurine and hypotaurine metabolism: 2, 3
- Tropane, piperidine and pyridine alkaloid biosynthesis: 2, 2
- Isoquinoline alkaloid biosynthesis: 2, 1
- D-Alanine metabolism: 2, 4
- Steroid biosynthesis: 2, 1
- Sphingolipid metabolism: 2, 1
- Dioxin degradation: 2, 0
- Inositol phosphate metabolism: 1, 2
- Biosynthesis of siderophore group nonribosomal peptides: 1, 2
- Novobiocin biosynthesis: 1, 1
- Butirosin and neomycin biosynthesis: 1, 2
- Polyketide sugar unit biosynthesis: 1, 1
- Biosynthesis of vancomycin group antibiotics: 1, 1
- Tetracycline biosynthesis: 1, 4
- Aflatoxin biosynthesis: 1, 4
- Fatty acid elongation: 1, 1
- N-Glycan biosynthesis: 1, 2
- Phenylpropanoid biosynthesis: 1, 1
- Penicillin and cephalosporin biosynthesis: 1, 1
- Biosynthesis of ansamycins: 1, 1
- Limonene and pinene degradation: 1, 1
- Nitrotoluene degradation: 1, 2
- Xylene degradation: 1, 0
- Linoleic acid metabolism: 1, 1

Biomass reaction BIOMASS_REACTION: glycine + L-tyrosine zwitterion + L-aspartate(1-) + L-lysinium(1+) + L-threonine zwitterion + L-isoleucine zwitterion + L-leucine zwitterion + L-valine zwitterion + L-argininium(1+) + L-asparagine zwitterion + glutamate(1-) + L-glutamine zwitterion + L-proline + L-histidine zwitterion + L-alanine zwitterion + L-serine + L-cysteine zwitterion + L-methionine zwitterion + L-phenylalanine + L-tryptophan zwitterion + AMP + GMP(3-) + CMP + UMP(2-) + dAMP + dGMP(2-) + dCMP(2-) + dTMP + glycogen + ATP => ADP + phosphate + biomass